AGORA2 Salmonella bongori serovar 66 z41 str SA19983605: Propanoate metabolism
Organism: Salmonella bongori serovar 66 z41 str SA19983605
11 reactions and 15 genes.

1. Acetoacetyl Coenzyme A:Acetate Coa-Transferase, EC 6.2.1.16
   Acetoacetate + ATP + CoA → Acetoacetyl-CoA + AMP + Diphosphate  (cytosol)
   Genes: unknown gene and LFZ56_RS09480

2. Methylmalonyl-CoA mutase, EC 5.4.99.2
   Succinyl-CoA ⇌ (R)-methylmalonyl-CoA(5-)  (cytosol)
   Genes: LFZ56_RS04120

3. 2-Oxobutanoate formate lyase, EC 2.3.1.54
   2-Oxobutanoate + CoA → Formate + Propanoyl-CoA  (cytosol)
   Genes: (LFZ56_RS02880 or LFZ56_RS14490 or LFZ56_RS13970) or LFZ56_RS02880

4. 2-Methylcitrate Synthase, EC 2.3.3.5
   H2O + Oxaloacetate + Propanoyl-CoA → 2-methylcitrate(3-) + CoA + H+  (cytosol)
   Genes: LFZ56_RS16710

5. 2-methylcitrate dehydratase, EC 4.2.1.79
   2-methylcitrate(3-) → (Z)-but-2-ene-1,2,3-tricarboxylate + H2O  (cytosol)
   Genes: LFZ56_RS16705

6. 2-Methylisocitrate Dehydratase, EC 4.2.1.99
   (Z)-but-2-ene-1,2,3-tricarboxylate + H2O ⇌ (2S,3R)-3-hydroxybutane-1,2,3-tricarboxylate  (cytosol)
   Genes: LFZ56_RS10035 or LFZ56_RS17635

7. methylisocitrate lyase, EC 4.1.3.30
   (2S,3R)-3-hydroxybutane-1,2,3-tricarboxylate ⇌ Pyruvate + Succinate  (cytosol)
   Genes: LFZ56_RS16715

8. Phosphate acetyltransferase, EC 2.3.1.8
   phosphate + Propanoyl-CoA → CoA + Propanoyl phosphate  (cytosol)
   Genes: LFZ56_RS07035

9. Propionate kinase, EC 2.7.2.1
   ADP + Propanoyl phosphate ⇌ ATP + Propionate  (cytosol)
   Genes: (LFZ56_RS02875 or LFZ56_RS07040) or LFZ56_RS02875

10. Acetate Coenzyme A Ligase (ADP-Forming), EC 6.2.1.13
   ATP + CoA + Propionate → ADP + phosphate + Propanoyl-CoA  (cytosol)
   Genes: LFZ56_RS16700 and LFZ56_RS20020

11. Acetyl Coenzyme A Synthase (Propionate), EC 6.2.1.17
   ATP + CoA + Propionate → AMP + Propanoyl-CoA + Diphosphate  (cytosol)
   Genes: LFZ56_RS16700